Organism: Rattus norvegicus (translated from human by orthology)
Modification: phosphorylation
Evidence: text mining, prediction, high-throughput screens or automatic expansion of pathway diagrams; not curated as such by hand; the effect may be indirect

Proteins and sites reported downstream:
- Bcr: Tyr178 [Li2012]; Tyr247 [Li2012]; Tyr277 [Li2012]; Tyr280 [Li2012]; Tyr284 [Li2012]
- Ptpn1: Tyr152 [NCI-PID, REACH; PMID 11106648, 12377785, 15226396, 9786960]
- Stat5a: Tyr694 [NCI-PID; PMID 15504549]
- XP+038955099: Tyr178 [Li2012]

Upstream protein: Fer
Protein name: Tyrosine-protein kinase Fer